Pathway: Quorum sensing - Collimonas arenae
KEGG pathway care02024
Organism: Collimonas arenae (Prokaryotes > Bacteria > Betaproteobacteria > Collimonas)
Genes are placed on KEGG's reference pathway by orthology. The organism may not use every step.
Class: Cellular Processes > Cellular community - prokaryotes

Interactions and regulation (reference wiring, genes placed by orthology):
  Key: -> activation, -| inhibition, => induced expression, =| repressed expression, --- binding, -+- dissociation, ..> indirect effect, -/- lost interaction, ... state change.
  LT85_0137 [cqsA] is linked to luxN via CAI-1

Genes:
  LT85_0137: 8-amino-7-oxononanoate synthase [K10915; EC 2.3.-.-]
  luxN (LT85_0136): sensor histidine kinase/response regulator LuxN [K10916; EC 2.7.13.3, 3.1.3.-]
  LT85_2700: RNA-binding protein Hfq [K03666]
  LT85_0772: Anthranilate synthase [K01657; EC 4.1.3.27]
  LT85_0771: Anthranilate synthase [K01658; EC 4.1.3.27]
  solI (LT85_2669): Autoinducer synthesis protein SolI [K13061; EC 2.3.1.184]
  rfbF (LT85_0894): dTDP-rhamnosyl transferase RfbF [K12990; EC 2.4.1.-]
  LT85_3217: Vibriolysin [K01399; EC 3.4.24.26]
  LT85_1802: 2-keto-3-deoxy-D-arabino-heptulosonate-7-phosphate synthase I alpha [K01626; EC 2.5.1.54]
  LT85_1263: 2-keto-3-deoxy-D-arabino-heptulosonate-7-phosphate synthase I alpha [K01626; EC 2.5.1.54]
  flhD (LT85_1153): Flagellar transcriptional activator FlhD [K02403]
  flhC (LT85_1154): Flagellar transcriptional activator FlhC [K02402]
  LT85_3442: sensor histidine kinase [K07667]
  potD (LT85_4938): ABC transporter [K02055]
  LT85_4316: Ferric iron ABC transporter [K02055]
  potC (LT85_4936): Spermidine Putrescine ABC transporter permease component potC [K02053]
  LT85_4314: ABC transporter permease protein [K02053]
  modB (LT85_4315): Molybdenum transport system permease protein ModB [K02053]
  potB (LT85_4937): Spermidine Putrescine ABC transporter permease component PotB [K02054]
  potA (LT85_4939): Putrescine transport ATP-binding protein PotA [K02052]
  potA (LT85_4313): Putrescine transport ATP-binding protein PotA [K02052]
  LT85_1646: Leucine-, isoleucine-, valine-, threonine-, and alanine-binding protein [K01999]
  LT85_0117: Leucine-, isoleucine-, valine-, threonine-, and alanine-binding protein [K01999]
  LT85_2951: Branched-chain amino acid ABC transporter [K01999]
  LT85_4008: Leucine-, isoleucine-, valine-, threonine-, and alanine-binding protein [K01999]
  LT85_4567: Leucine-, isoleucine-, valine-, threonine-, and alanine-binding protein [K01999]
  LT85_0758: Branched-chain amino acid ABC transporter [K01999]
  LT85_1073: Leucine-, isoleucine-, valine-, threonine-, and alanine-binding protein [K01999]
  LT85_1074: Leucine-, isoleucine-, valine-, threonine-, and alanine-binding protein [K01999]
  LT85_1075: Leucine-, isoleucine-, valine-, threonine-, and alanine-binding protein [K01999]
  LT85_2798: Leucine-, isoleucine-, valine-, threonine-, and alanine-binding protein [K01999]
  LT85_4966: Leucine-, isoleucine-, valine-, threonine-, and alanine-binding protein [K01999]
  LT85_1841: Leucine-, isoleucine-, valine-, threonine-, and alanine-binding protein [K01999]
  LT85_2849: Branched-chain amino acid ABC transporter [K01999]
  LT85_3947: Branched-chain amino acid ABC transporter [K01999]
  LT85_4626: Leucine-, isoleucine-, valine-, threonine-, and alanine-binding protein [K01999]
  LT85_0642: Leucine-, isoleucine-, valine-, threonine-, and alanine-binding protein [K01999]
  LT85_4060: Leucine-, isoleucine-, valine-, threonine-, and alanine-binding protein [K01999]
  livH (LT85_1645): High-affinity branched-chain amino acid transport system permease protein LivH [K01997]
  livH (LT85_2249): High-affinity branched-chain amino acid transport system permease protein LivH [K01997]
  livH (LT85_2952): High-affinity branched-chain amino acid transport system permease protein LivH [K01997]
  livH (LT85_4965): High-affinity branched-chain amino acid transport system permease protein LivH [K01997]
  livH (LT85_2848): High-affinity branched-chain amino acid transport system permease protein LivH [K01997]
  livH (LT85_3530): High-affinity branched-chain amino acid transport system permease protein LivH [K01997]
  livH (LT85_3946): High-affinity branched-chain amino acid transport system permease protein LivH [K01997]
  LT85_4625: High-affinity branched-chain amino acid transport system permease protein LivH [K01997]
  livG (LT85_2847): Branched-chain amino acid transport ATP-binding protein LivG [K01995, K01998]
  livG (LT85_4624): Branched-chain amino acid transport ATP-binding protein LivG [K01995, K01998]
  livM (LT85_4964): Branched-chain amino acid transport system permease protein LivM [K01998]
  livM (LT85_1644): Branched-chain amino acid transport system permease protein LivM [K01998]
  livM (LT85_2250): Branched-chain amino acid transport system permease protein LivM [K01998]
  livM (LT85_3529): Branched-chain amino acid transport system permease protein LivM [K01998]
  livM (LT85_3945): Branched-chain amino acid transport system permease protein LivM [K01998]
  livM (LT85_2953): Branched-chain amino acid transport system permease protein LivM [K01998]
  livG (LT85_1643): Branched-chain amino acid transport ATP-binding protein LivG [K01995]
  livF (LT85_2251): Branched-chain amino acid transport ATP-binding protein LivG [K01995]
  livG (LT85_2954): Branched-chain amino acid transport ATP-binding protein LivG [K01995]
  livG (LT85_4968): Branched-chain amino acid transport ATP-binding protein LivG [K01995]
  livG (LT85_3528): Branched-chain amino acid transport ATP-binding protein LivG [K01995]
  livG (LT85_3944): Branched-chain amino acid transport ATP-binding protein LivG [K01995]
  livF (LT85_4623): Branched-chain amino acid transport ATP-binding protein LivF [K01996]
  livF (LT85_4967): Branched-chain amino acid transport ATP-binding protein LivF [K01996]
  livF (LT85_1642): Branched-chain amino acid transport ATP-binding protein LivF [K01996]
  LT85_2252: Branched-chain amino acid transport ATP-binding protein LivF [K01996]
  livF (LT85_2846): Branched-chain amino acid transport ATP-binding protein LivF [K01996]
  livF (LT85_3527): Branched-chain amino acid transport ATP-binding protein LivF [K01996]
  livF (LT85_3943): Branched-chain amino acid transport ATP-binding protein LivF [K01996]
  livF (LT85_2955): Branched-chain amino acid transport ATP-binding protein LivF [K01996]
  LT85_2233: Fibronectin type III domain protein [K20276]
  LT85_2438: Fibronectin type III domain protein [K20276]
  LT85_4543: Acetoacetyl-CoA synthetase [leucine] [K01897; EC 6.2.1.3]
  LT85_4544: Long-chain-fatty-acid--CoA ligase [K01897; EC 6.2.1.3]
  LT85_3598: Long-chain-fatty-acid--CoA ligase [K01897; EC 6.2.1.3]
  LT85_2342: transcriptional regulator [K10914]
  LT85_2394: GTP cyclohydrolase II [K01497; EC 3.5.4.25]
  LT85_3887: Diaminohydroxyphosphoribosylaminopyrimidine deaminase [K11752; EC 3.5.4.26, 1.1.1.193]
  cmEC (LT85_0922): RND efflux system [K18139]
  LT85_2991: Putative glutathione transporter [K02035]
  oppA (LT85_2851): Oligopeptide ABC transporter [K02035]
  LT85_1319: Dipeptide-binding ABC transporter [K02035]
  dppB (LT85_4551): Dipeptide transport system permease protein DppB [K02033]
  dppB (LT85_1317): Dipeptide transport system permease protein DppB [K02033]
  LT85_2990: Putative glutathione transporter [K02033]
  dppC (LT85_4550): Dipeptide transport system permease protein DppC [K02034]
  oppC (LT85_1316): Oligopeptide transport system permease protein OppC [K02034]
  LT85_2989: Putative glutathione transporter [K02034]
  oppD (LT85_4549): Oligopeptide transport ATP-binding protein OppD [K02031]
  dppD (LT85_1315): Dipeptide transport ATP-binding protein DppD [K02031, K02032]
  oppB (LT85_2988): Oligopeptide transport system permease protein OppB [K02031]
  oppF (LT85_2987): Oligopeptide transport ATP-binding protein OppF [K02032]
  yidC (LT85_5018): Inner membrane protein translocase component YidC [K03217]
  secE (LT85_0379): Preprotein translocase subunit SecE [K03073]
  LT85_3149: Preprotein translocase subunit SecG [K03075]
  LT85_0416: Preprotein translocase secY subunit [K03076]
  LT85_0843: Preprotein translocase subunit YajC [K03210]
  LT85_4479: Protein export cytoplasm protein SecA ATPase RNA helicase [K03070; EC 7.4.2.8]
  ftsY (LT85_0632): Signal recognition particle receptor protein FtsY [K03110]
  LT85_4615: Protein export cytoplasm chaperone protein (SecB, maintains protein to be exported in unfolded state) [K03071]
  LT85_4435: Signal recognition particle [K03106; EC 3.6.5.4]
  LT85_3346: Phospholipase C 4 precursor [K01114; EC 3.1.4.3]
  LT85_2590: Phospholipase C [K01114; EC 3.1.4.3]
  LT85_2603: Acid phosphatase [K01114; EC 3.1.4.3]
  LT85_0246: Phospholipase C 4 precursor [K01114; EC 3.1.4.3]
  LT85_1342: Phospholipase C 4 precursor [K01114; EC 3.1.4.3]
  LT85_1360: Acid phosphatase [K01114; EC 3.1.4.3]
